Pathway: Mannose type O-glycan biosynthesis - Apis florea (little honeybee)
KEGG pathway aflr00515
Organism: Apis florea (little honeybee) (Eukaryotes > Animals > Insects > Hymenoptera)
The steps and any description are KEGG's general ones. This genome's genes are matched to them by orthology.
Class: Metabolism > Glycan biosynthesis and metabolism

Biosynthesis of mammalian O-mannosyl glycans is initiated by the transfer of mannose from mannose-P-Dol to serine or threonine residue, followed by extensions with N-acetylglucosamine (GlcNAc) and galactose (Gal) to generate core M1, M2 and M3 glycans. Core M1 and M2 glycans can then be further attached by fucose residues, sialic acid terminals and sulfatded glucuroinc acid terminals. Core M3 glycan is involved in the synthesis of alpha-dystroglycan, a heavily glycosylated protein found in muscle and brain tissues. Core M3 glycan contains a tandem repeat of ribitol 5-phosphate (Rbo5P) and -alpha3-GlcA-beta3-Xyl- repeating structures. Defects of genes encoding core glycans and modified core M3 glycans are associated with various congenital diseases, such as muscular dystrophies caused by reduced O-mannosylation of alpha-dystroglycan in skeletal muscles.

Reactions:
- Dolichyl phosphate D-mannose + [Protein]-L-serine => (Man)1 (Ser/Thr)1. Dolichyl phosphate D-mannose + [Protein]-L-serine <=> Dolichyl phosphate + G13027 (R07620, EC 2.4.1.109). Catalysed by dolichyl-phosphate-mannose-protein mannosyltransferase: rt (100871274), twisted (100865124).
- (GalNAc)1 (GlcNAc)1 (Man)1 (Rib-ol)1 (P)2 (Ser/Thr)1 => (GalNAc)1 (GlcNAc)1 (Man)1 (Rib-ol)2 (P)3 (Ser/Thr)1. G13093 + CDP-ribitol <=> G13094 + CMP (R12295, EC 2.7.8.-). Catalysed by fukutin-related protein: 100866430.
- (GalNAc)1 (GlcNAc)1 (Man)1 (Rib-ol)2 (Xyl)1 (P)3 (Ser/Thr)1 => (GalNAc)1 (GlcA)1 (GlcNAc)1 (Man)1 (Rib-ol)2 (Xyl)1 (P)3 (Ser/Thr)1. G13095 + UDP-D-glucuronate <=> G13096 + UDP (R12296, EC 2.4.1.-). Catalysed by beta-1,4-glucuronyltransferase 1: 100871800, 100872130.
- (GalNAc)1 (GlcA)1 (GlcNAc)1 (Man)1 (Rib-ol)2 (Xyl)1 (P)3 (Ser/Thr)1 => (GalNAc)1 (GlcA)1 (GlcNAc)1 (Man)1 (Rib-ol)2 (Xyl)2 (P)3 (Ser/Thr)1. G13096 + UDP-D-xylose <=> G13097 + UDP (R12297, EC 2.4.2.-). Catalysed by glycosyltransferase-like protein LARGE: 100871816.
- (GalNAc)1 (GlcA)1 (GlcNAc)1 (Man)1 (Rib-ol)2 (Xyl)2 (P)3 (Ser/Thr)1 => (GalNAc)1 (GlcA)2 (GlcNAc)1 (Man)1 (Rib-ol)2 (Xyl)2 (P)3 (Ser/Thr)1. G13097 + UDP-D-glucuronate <=> G13098 + UDP (R12298, EC 2.4.1.-). Catalysed by glycosyltransferase-like protein LARGE: 100871816.

Compounds on the reference map, across all species:
CTP; CDP-ribitol; D-Ribitol 5-phosphate; [Protein]-L-serine; Dolichyl phosphate D-mannose; (GlcNAc)1 (Man)1 (Ser/Thr)1; (Man)1 (Ser/Thr)1; (GlcNAc)2 (Man)1 (Ser/Thr)1; (Gal)1 (GlcA)1 (GlcNAc)1 (Man)1 (Ser/Thr)1; (Gal)2 (GlcA)1 (GlcNAc)2 (Man)1 (Ser/Thr)1; O-Mannose core M1; (Gal)1 (GlcNAc)1 (Man)1 (Neu5Ac)1 (Ser/Thr)1; O-Mannose core M2; (GlcNAc)1 (Man)1 (Ser/Thr)1; (Gal)1 (GlcA)1 (GlcNAc)1 (Man)1 (S)1 (Ser/Thr)1; (Gal)2 (GlcA)1 (GlcNAc)2 (Man)1 (S)1 (Ser/Thr)1; (Gal)2 (GlcNAc)2 (Man)1 (Neu5Ac)2 (Ser/Thr)1; O-mannose core M3; Phospho-core M3; (GalNAc)1 (GlcNAc)1 (Man)1 (Rib-ol)1 (P)2 (Ser/Thr)1; (GalNAc)1 (GlcNAc)1 (Man)1 (Rib-ol)2 (P)3 (Ser/Thr)1; (GalNAc)1 (GlcNAc)1 (Man)1 (Rib-ol)2 (Xyl)1 (P)3 (Ser/Thr)1; (GalNAc)1 (GlcA)1 (GlcNAc)1 (Man)1 (Rib-ol)2 (Xyl)1 (P)3 (Ser/Thr)1; (GalNAc)1 (GlcA)1 (GlcNAc)1 (Man)1 (Rib-ol)2 (Xyl)2 (P)3 (Ser/Thr)1; (GalNAc)1 (GlcA)2 (GlcNAc)1 (Man)1 (Rib-ol)2 (Xyl)2 (P)3 (Ser/Thr)1; (GalNAc)1 (GlcA)2 (GlcNAc)1 (Man)1 (Rib-ol)2 (Xyl)2 (*)1 (P)3 (Ser/Thr)1; (Gal)1 (GlcNAc)1 (LFuc)1 (Man)1 (Ser/Thr)1

Related pathways:
- N-Glycan biosynthesis
